Peptidoglycan recycling in Brucella oryzae

Class: Cell wall biogenesis. Proteins placed by automatic annotation (unreviewed entries).

Member: anhydro-N-acetylmuramic acid kinase (EC 2.7.1.170). Genes: anmK (C3731_19935, A0A2S7IV09)
  1,6-anhydro-N-acetyl-beta-muramate + ATP + H2O = N-acetyl-D-muramate 6-phosphate + ADP + H(+) [RHEA:24952]
Member: N-acetylmuramic acid 6-phosphate etherase (EC 4.2.1.126). Genes: murQ (C3731_19905, A0A2S7IV04)
  N-acetyl-D-muramate 6-phosphate + H2O = N-acetyl-D-glucosamine 6-phosphate + (R)-lactate [RHEA:26410]
